Caprolactam degradation - Streptomyces nodosus
KEGG pathway snq00930
Organism: Streptomyces nodosus (Prokaryotes > Bacteria > Actinomycetota > Streptomyces)
Genes are placed on KEGG's reference pathway by orthology. The organism may not use every step.
Class: Metabolism > Xenobiotics biodegradation and metabolism

[Reactions]
* Adipate semialdehyde => Adipate. Adipate semialdehyde + NADP+ + H2O <=> Adipate + NADPH + H+ (R05099, EC 1.2.1.4). Catalysed by NADP-dependent aldehyde dehydrogenase: CP978_09035.
* 5-Carboxy-2-pentenoyl-CoA => (3S)-3-Hydroxyadipyl-CoA. 5-Carboxy-2-pentenoyl-CoA + H2O <=> (3S)-3-Hydroxyadipyl-CoA (R06942, EC 4.2.1.17). Catalysed by enoyl-CoA hydratase: CP978_23420, CP978_31700; 3-hydroxyacyl-CoA dehydrogenase / enoyl-CoA hydratase / 3-hydroxybutyryl-CoA epimerase: CP978_28835.
* (3S)-3-Hydroxyadipyl-CoA => 3-Oxoadipyl-CoA. (3S)-3-Hydroxyadipyl-CoA + NAD+ <=> 3-Oxoadipyl-CoA + NADH + H+ (R06941, EC 1.1.1.35). Catalysed by 3-hydroxyacyl-CoA dehydrogenase / enoyl-CoA hydratase / 3-hydroxybutyryl-CoA epimerase: CP978_28835.

[Compounds on the reference map, across all species]
Cyclohexanone; Cyclohexylamine; Cyclohexanol; 2-Hydroxycyclohexan-1-one; N-(6-Aminohexanoyl)-6-aminohexanoate; epsilon-Caprolactone; 3-Oxoadipyl-CoA; 6-Aminohexanoate; Cyclohexylsulfamate; 6-Hydroxyhexan-6-olide; trans-1,2-Cyclohexanediol; 1,8-Diazacyclotetradecane-2,9-dione; Adipate semialdehyde; 6-Hydroxyhexanoic acid; Adipate; Cyclohexane-1,2-dione; epsilon-Caprolactam; Cyclohexane; N-Cyclohexylformamide; Cyclohexyl isocyanide; cis-1,2-Cyclohexanediol; Adipyl-CoA; 5-Carboxy-2-pentenoyl-CoA; (3S)-3-Hydroxyadipyl-CoA; [N-(6-Aminohexanoyl)]n; 6-Aminohexanoate cyclic oligomer

[Related pathways]
* Benzoate degradation
